A KEGG organism pathway
Organism: Micromonospora sp. HM134 (Prokaryotes > Bacteria > Actinomycetota > Micromonospora)
Genes are placed on KEGG's reference pathway by orthology. The organism may not use every step.

[Reaction sequence 1 (genes listed for only part of it)]
Step 1: Phenylacetic acid => Phenylacetyl-CoA. ATP + Phenylacetic acid + CoA <=> AMP + Diphosphate + Phenylacetyl-CoA (R02539, EC 6.2.1.30). Catalysed by phenylacetate-CoA ligase: FJK98_12705.
Step 2: Phenylacetyl-CoA => 2-(1,2-Epoxy-1,2-dihydrophenyl)acetyl-CoA. Phenylacetyl-CoA + Oxygen + NADPH + H+ <=> 2-(1,2-Epoxy-1,2-dihydrophenyl)acetyl-CoA + H2O + NADP+ (R09838, EC 1.14.13.149). Catalysed by ring-1,2-phenylacetyl-CoA epoxidase subunit PaaA: FJK98_15085, paaA (FJK98_01795); ring-1,2-phenylacetyl-CoA epoxidase subunit PaaB: FJK98_01800; ring-1,2-phenylacetyl-CoA epoxidase subunit PaaC: paaC (FJK98_01805); ring-1,2-phenylacetyl-CoA epoxidase subunit PaaD: paaJ (FJK98_01810); ring-1,2-phenylacetyl-CoA epoxidase subunit PaaE: paaK (FJK98_01815).
Step 3: 2-(1,2-Epoxy-1,2-dihydrophenyl)acetyl-CoA <=> 2-Oxepin-2(3H)-ylideneacetyl-CoA (R09837, EC 5.3.3.18). Catalysed by 2-(1,2-epoxy-1,2-dihydrophenyl)acetyl-CoA isomerase: FJK98_03570.
Step 4: 2-Oxepin-2(3H)-ylideneacetyl-CoA => 3-Oxo-5,6-dehydrosuberyl-CoA semialdehyde. Reaction R09836. No gene is listed for this step.
Step 5: 3-Oxo-5,6-dehydrosuberyl-CoA semialdehyde => 3-Oxo-5,6-dehydrosuberyl-CoA. Reaction R09820. No gene is listed for this step.
Step 6: 3-Oxo-5,6-dehydrosuberyl-CoA => 5-Carboxy-2-pentenoyl-CoA. 3-Oxo-5,6-dehydrosuberyl-CoA + CoA <=> 5-Carboxy-2-pentenoyl-CoA + Acetyl-CoA (R09839, EC 2.3.1.223). Catalysed by 2-(1,2-epoxy-1,2-dihydrophenyl)acetyl-CoA isomerase: FJK98_03570.
Step 7: 5-Carboxy-2-pentenoyl-CoA => (3S)-3-Hydroxyadipyl-CoA. 5-Carboxy-2-pentenoyl-CoA + H2O <=> (3S)-3-Hydroxyadipyl-CoA (R06942, EC 4.2.1.17). Catalysed by enoyl-CoA hydratase: FJK98_06650.
Step 8: (3S)-3-Hydroxyadipyl-CoA => 3-Oxoadipyl-CoA. (3S)-3-Hydroxyadipyl-CoA + NAD+ <=> 3-Oxoadipyl-CoA + NADH + H+ (R06941, EC 1.1.1.157). Catalysed by 3-hydroxybutyryl-CoA dehydrogenase: FJK98_01045, FJK98_26805, FJK98_26850.
Step 9: 3-Oxoadipyl-CoA => Succinyl-CoA. Reaction R00829. No gene is listed for this step.

[Further reactions]
- trans-Cinnamate => cis-3-(3-Carboxyethenyl)-3,5-cyclohexadiene-1,2-diol. trans-Cinnamate + Oxygen + NADH + H+ <=> cis-3-(3-Carboxyethenyl)-3,5-cyclohexadiene-1,2-diol + NAD+ (R06783, EC 1.14.12.19). Catalysed by 3-phenylpropionate/trans-cinnamate dioxygenase ferredoxin component: FJK98_22990.
- Phenylpropanoate => cis-3-(Carboxy-ethyl)-3,5-cyclo-hexadiene-1,2-diol. Phenylpropanoate + Oxygen + NADH + H+ <=> cis-3-(Carboxy-ethyl)-3,5-cyclo-hexadiene-1,2-diol + NAD+ (R06782, EC 1.14.12.19). Catalysed by 3-phenylpropionate/trans-cinnamate dioxygenase ferredoxin component: FJK98_22990.
- Phenylacetyl-CoA => Phenylacetic acid. Phenylacetyl-CoA + H2O <=> Phenylacetic acid + CoA (R09840, EC 3.1.2.-). Catalysed by acyl-CoA thioesterase: paaI (FJK98_16305).
- Phenylpyruvate <=> L-Phenylalanine. L-Phenylalanine + 2-Oxoglutarate <=> Phenylpyruvate + L-Glutamate (R00694, EC 2.6.1.1, 2.6.1.9). Catalysed by aspartate aminotransferase: FJK98_09465; histidinol-phosphate aminotransferase: FJK98_23685, FJK98_26240, hisC (FJK98_30265), FJK98_09325.
- D-Phenylalanine => Phenylpyruvate. D-Phenylalanine + H2O + Quinone <=> Phenylpyruvate + Ammonia + Hydroquinone (R01374, EC 1.4.5.1). Catalysed by D-amino-acid dehydrogenase: FJK98_17155.
- Phenylpyruvate => 2-Hydroxyphenylacetate. Phenylpyruvate + Oxygen <=> 2-Hydroxyphenylacetate + CO2 (R01372, EC 1.13.11.27). Catalysed by 4-hydroxyphenylpyruvate dioxygenase: hppD (FJK98_30250).
- Phenylacetaldehyde <=> Phenylacetic acid. Phenylacetaldehyde + NAD+ + H2O <=> Phenylacetic acid + NADH + H+ (R02536, EC 1.2.1.39). Catalysed by phenylacetaldehyde dehydrogenase: FJK98_03890.
- 2-Phenylacetamide => Phenylacetic acid. 2-Phenylacetamide + H2O <=> Phenylacetic acid + Ammonia (R02540, EC 3.5.1.4). Catalysed by amidase: FJK98_04930, FJK98_14960.
- L-Phenylalanine => 2-Phenylacetamide. L-Phenylalanine + Oxygen <=> 2-Phenylacetamide + CO2 (R00698, EC 1.11.1.21). Catalysed by catalase-peroxidase: katG (FJK98_14570).
- L-Phenylalanine => Phenethylamine. L-Phenylalanine <=> Phenethylamine + CO2 (R00699, EC 4.1.1.28). Catalysed by aromatic-L-amino-acid/L-tryptophan decarboxylase: FJK98_23380.
- Phenethylamine <=> Phenylacetaldehyde. Phenethylamine + Oxygen + H2O <=> Phenylacetaldehyde + Ammonia + Hydrogen peroxide (R02613, EC 1.4.3.4). Catalysed by monoamine oxidase: FJK98_15935.
- Phenylethyl alcohol <=> Phenylacetaldehyde. Phenylethyl alcohol + NAD+ <=> Phenylacetaldehyde + NADH + H+ (R02611, EC 1.1.1.90). Catalysed by aryl-alcohol dehydrogenase: FJK98_14270.

The pathway described above: Phenylalanine metabolism - Micromonospora sp. HM134
KEGG pathway mich00360
Class: Metabolism > Amino acid metabolism
